# Ether lipid metabolism - Citrobacter farmeri
KEGG pathway cfar00565
Organism: Citrobacter farmeri (Prokaryotes > Bacteria > Enterobacteria > Citrobacter)
Derived from the reference map by orthology, which does not show that the pathway is active here.
Class: Metabolism > Lipid metabolism

Reactions
* O-1-Alk-1-enyl-2-acyl-sn-glycero-3-phosphoethanolamine => 1-(1-Alkenyl)-sn-glycero-3-phosphoethanolamine. O-1-Alk-1-enyl-2-acyl-sn-glycero-3-phosphoethanolamine + H2O <=> 1-(1-Alkenyl)-sn-glycero-3-phosphoethanolamine + Carboxylate (R07379, EC 3.1.1.4). Catalysed by phospholipase A1/A2: CI104_24765.
* 1-Radyl-2-acyl-sn-glycero-3-phosphocholine => 1-Organyl-2-lyso-sn-glycero-3-phosphocholine. 1-Radyl-2-acyl-sn-glycero-3-phosphocholine + H2O <=> 1-Organyl-2-lyso-sn-glycero-3-phosphocholine + Carboxylate (R07387, EC 3.1.1.4). Catalysed by phospholipase A1/A2: CI104_24765.

Compounds on the reference map, across all species
sn-Glycero-3-phosphocholine; Plasmenylcholine; sn-Glycero-3-phosphoethanolamine; 2-Acetyl-1-alkyl-sn-glycero-3-phosphate; 1-Alkyl-sn-glycerol; 1-Alkyl-2-acylglycerol; Acylglycerone phosphate; 1-Alkenyl-2-acylglycerol; O-Alkylglycerone phosphate; 1-Alkyl-2-acetyl-sn-glycerol; 1-Alkyl-sn-glycero-3-phosphate; 1-Organyl-2-lyso-sn-glycero-3-phosphocholine; 1-O-Alkyl-2-acetyl-3-acyl-sn-glycerol; 1-Alkyl-2-acylglycerophosphoethanolamine; 1-(1-Alkenyl)-sn-glycero-3-phosphocholine; 2-Acetyl-1-alkyl-sn-glycero-3-phosphocholine; 1-(1-Alkenyl)-sn-glycero-3-phosphoethanolamine; O-1-Alk-1-enyl-2-acyl-sn-glycero-3-phosphoethanolamine; 1-Radyl-2-acyl-sn-glycero-3-phosphocholine; 2-Acyl-1-alkyl-sn-glycero-3-phosphate; 1-(1-Alkenyl)-sn-glycerol; 1-(1-Alkenyl)-sn-glycero-3-phosphate; 2-Acyl-1-(1-alkenyl)-sn-glycero-3-phosphate; Seminolipid; Galactosyl-1-alkyl-2-acylglycerol

Related pathways
* Glycerophospholipid metabolism
